FoF1-type ATP synthase in Parvibaculum lavamentivorans DS-1

Genome GCF_000017565.1 (Alphaproteobacteria); 9 of 12 orthologous groups present.

- AtpA, FoF1-type ATP synthase, alpha subunit (COG0056; EC 7.1.2.2): PLAV_RS07410 (WP_012110364.1, 509 aa)
- AtpD, FoF1-type ATP synthase, beta subunit (COG0055; EC 7.1.2.2): PLAV_RS07420 (WP_012110366.1, 478 aa)
- AtpG, FoF1-type ATP synthase, gamma subunit (COG0224; EC 7.1.2.2): PLAV_RS07415 (WP_012110365.1, 294 aa)
- AtpH, FoF1-type ATP synthase, delta subunit (COG0712; EC 7.1.2.2): PLAV_RS07405 (WP_012110363.1, 194 aa)
- AtpC, FoF1-type ATP synthase, epsilon subunit (COG0355; EC 7.1.2.2): PLAV_RS07425 (WP_012110367.1, 132 aa)
- AtpB, FoF1-type ATP synthase, membrane subunit a (COG0356; EC 7.1.2.2): PLAV_RS03545 (WP_011995611.1, 260 aa)
- AtpF, FoF1-type ATP synthase, membrane subunit b or b' (COG0711; EC 7.1.2.2): PLAV_RS03530 (WP_011995608.1, 161 aa), PLAV_RS03535 (WP_011995609.1, 187 aa)
- AtpE, FoF1-type ATP synthase, membrane subunit c/Archaeal/vacuolar-type H+-ATPase, subunit K (COG0636; EC 7.1.2.2): PLAV_RS03540 (WP_011995610.1, 74 aa)
- AtpZ, FoF1-type ATP synthase AtpZ/Atp1/AtpQ subunit, putative Ca2+/Mg2+ transporter (COG5336; EC 7.1.2.2): PLAV_RS19845 (WP_011995612.1, 141 aa)
Not found in this genome: AtpI (COG3312), Atp1 (COG5756), AtpR (COG5757)
